2754045.3 (emmamglass/ProbioticsAndWomensHealth): Valine, leucine and isoleucine biosynthesis
Organism: Aeromicrobium phoceense
17 reactions and 11 genes.
The model file names no subsystems; reactions are grouped by the subsystem or pathway that their identifiers have in BiGG, VMH, KEGG or MetaCyc, so a group may be only a fragment of its pathway.
Identifiers like aez:C3E78_12640 are KEGG genes, often of other species, which seem to stand in for this genome's matching genes.

reaction | equation | compartment | EC | gene rule | PMID
(S)-2-acetolactate pyruvate-lyase (carboxylating) | 2 Pyruvate + H+ -> CO2 + (2S)-2-hydroxy-2-methyl-3-oxobutanoate | cytosol | 2.2.1.6, 4.1.3.18 | aez:C3E78_12640 or aeb:C6I20_09960 or aef:GEV26_12035 | -
(R)-2,3-Dihydroxy-3-methylbutanoate:NADP+ oxidoreductase (isomerizing) | NADPH + H+ + (2S)-2-hydroxy-2-methyl-3-oxobutanoate <-> (2R)-2,3-dihydroxy-3-methylbutanoate + NADP | cytosol | 1.1.1.86 | aeb:C6I20_09955 | -
(R)-2,3-Dihydroxy-3-methylbutanoate hydro-lyase | (2R)-2,3-dihydroxy-3-methylbutanoate -> H2O + 3-Methyl-2-oxobutanoate | cytosol | 4.2.1.9 | aer:AERYTH_07030 | -
2-Isopropylmalate Synthase | 3-Methyl-2-oxobutanoate + H2O + Acetyl-CoA -> 2-Isopropylmalate + CoA + H+ | cytosol | 2.3.3.13, 4.1.3.12 | aeb:C6I20_09905 or aer:AERYTH_11490 | -
Isopropylmalate Isomerase | 2-Isopropylmalate <-> 2-Isopropylmaleate + H2O | cytosol | 4.2.1.33 | aer:AERYTH_11365 or aef:GEV26_05955 | -
Isopropylmalate Isomerase | 3-Isopropylmalate <-> H2O + 2-Isopropylmaleate | cytosol | 4.2.1.33 | aer:AERYTH_11365 or aef:GEV26_05955 | -
Valine--Pyruvate Aminotransferase | L-Valine + Pyruvate <-> L-Alanine + 3-Methyl-2-oxobutanoate | cytosol | 2.6.1.66 | aeb:C6I20_05755 | -
(S)-2-Acetolactate methylmutase | (2S)-2-hydroxy-2-methyl-3-oxobutanoate <-> 2-Oxo-3-hydroxyisovalerate | cytosol | 1.1.1.86, 5.4.99.3 | aeb:C6I20_09955 | -
(R)-2,3-Dihydroxy-3-methylbutanoate:NADP+ oxidoreductase | NADP + 2,3-Dihydroxy-isovalerate <-> NADPH + H+ + 2-Oxo-3-hydroxyisovalerate | cytosol | 1.1.1.86 | aeb:C6I20_09955 | -
(2R,3S)-3-isopropylmalate:NAD+ oxidoreductase | 3-Isopropylmalate + NAD <-> 2-isopropyl-3-oxosuccinate + NADH + H+ | cytosol | 1.1.1.85 | aef:GEV26_12000 | -
(R)-2-Methylmalate Hydro-Lyase | D-Citramalate <-> H2O + Citraconate | cytosol | 4.2.1.35 | aer:AERYTH_11365 or aef:GEV26_05955 | -
2-methylmaleate hydratase | Citraconate + H2O <-> D-erythro-3-Methylmalate | cytosol | - | aer:AERYTH_11365 or aef:GEV26_05955 | -
(2R,3S)-3-methylmalate:NAD+ oxidoreductase | D-erythro-3-Methylmalate + NAD -> NADH + CO2 + 2-Oxobutyrate | cytosol | 1.1.1.85 | aef:GEV26_12000 | -
Acetolactate Synthase | Pyruvate + H+ + 2-Oxobutyrate <-> CO2 + 2-Aceto-2-hydroxybutanoate | cytosol | 2.2.1.6 | aez:C3E78_12640 or aeb:C6I20_09960 or aef:GEV26_12035 | -
(S)-2-Aceto-2-hydroxybutanoate:NADP+ oxidoreductase (isomerizing) | 2-Aceto-2-hydroxybutanoate <-> (R)-3-Hydroxy-3-methyl-2-oxopentanoate | cytosol | 1.1.1.86, 5.4.99.3 | aeb:C6I20_09955 | -
(R)-2,3-Dihydroxy-3-methylpentanoate:NADP+ oxidoreductase | 2,3-Dihydroxy-3-methylvalerate + NADP <-> NADPH + H+ + (R)-3-Hydroxy-3-methyl-2-oxopentanoate | cytosol | 1.1.1.86 | aeb:C6I20_09955 | -
Dihydroxy-Acid Dehydratase | 2,3-Dihydroxy-3-methylvalerate -> 3MOP + H2O | cytosol | 4.2.1.9 | aer:AERYTH_07030 | -

Genes: aez:C3E78_12640, aeb:C6I20_09960, aef:GEV26_12035, aeb:C6I20_09905, aer:AERYTH_11490, aeb:C6I20_05755, aef:GEV26_12000, aer:AERYTH_11365, aef:GEV26_05955, aeb:C6I20_09955, aer:AERYTH_07030